Histidine metabolism - Halorhodospira halochloris
KEGG pathway hhk00340
Organism: Halorhodospira halochloris (Prokaryotes > Bacteria > other Gammaproteobacteria > Halorhodospira)
Derived from the reference map by orthology, which does not show that the pathway is active here.
Class: Metabolism > Amino acid metabolism

Histidine biosynthesis, PRPP => histidine (module M00026, complete in this genome)
Step 1: 5-Phospho-alpha-D-ribose 1-diphosphate <=> 1-(5-Phospho-D-ribosyl)-ATP. 1-(5-Phospho-D-ribosyl)-ATP + Diphosphate <=> ATP + 5-Phospho-alpha-D-ribose 1-diphosphate (R01071, EC 2.4.2.17). Catalysed by ATP phosphoribosyltransferase: hisG (HH1059_18460); ATP phosphoribosyltransferase regulatory subunit: hisZ (HH1059_05130).
Step 2: 1-(5-Phospho-D-ribosyl)-ATP => Phosphoribosyl-AMP. 1-(5-Phospho-D-ribosyl)-ATP + H2O <=> Phosphoribosyl-AMP + Diphosphate (R04035, EC 3.6.1.31). Catalysed by phosphoribosyl-ATP pyrophosphohydrolase: hisE (HH1059_01020).
Step 3: Phosphoribosyl-AMP => 5-(5-Phospho-D-ribosylaminoformimino)-1-(5-phosphoribosyl)-imidazole-4-carboxamide. Phosphoribosyl-AMP + H2O <=> 5-(5-Phospho-D-ribosylaminoformimino)-1-(5-phosphoribosyl)-imidazole-4-carboxamide (R04037, EC 3.5.4.19). Catalysed by phosphoribosyl-AMP cyclohydrolase: hisI (HH1059_11550).
Step 4: 5-(5-Phospho-D-ribosylaminoformimino)-1-(5-phosphoribosyl)-imidazole-4-carboxamide <=> N-(5'-Phospho-D-1'-ribulosylformimino)-5-amino-1-(5''-phospho-D-ribosyl)-4-imidazolecarboxamide (R04640, EC 5.3.1.16). Catalysed by phosphoribosylformimino-5-aminoimidazole carboxamide ribotide isomerase: hisA (HH1059_01000).
Step 5: N-(5'-Phospho-D-1'-ribulosylformimino)-5-amino-1-(5''-phospho-D-ribosyl)-4-imidazolecarboxamide => D-erythro-1-(Imidazol-4-yl)glycerol 3-phosphate. N-(5'-Phospho-D-1'-ribulosylformimino)-5-amino-1-(5''-phospho-D-ribosyl)-4-imidazolecarboxamide + L-Glutamine <=> D-erythro-1-(Imidazol-4-yl)glycerol 3-phosphate + 1-(5'-Phosphoribosyl)-5-amino-4-imidazolecarboxamide + L-Glutamate (R04558, EC 4.3.2.10). Catalysed by imidazole glycerol-phosphate synthase subunit HisF: hisF (HH1059_01010); imidazole glycerol-phosphate synthase subunit HisH: hisH1 (HH1059_00990).
Step 6: D-erythro-1-(Imidazol-4-yl)glycerol 3-phosphate => 3-(Imidazol-4-yl)-2-oxopropyl phosphate. D-erythro-1-(Imidazol-4-yl)glycerol 3-phosphate <=> 3-(Imidazol-4-yl)-2-oxopropyl phosphate + H2O (R03457, EC 4.2.1.19). Catalysed by imidazoleglycerol-phosphate dehydratase: hisB (HH1059_00980).
Step 7: 3-(Imidazol-4-yl)-2-oxopropyl phosphate <=> L-Histidinol phosphate. L-Histidinol phosphate + 2-Oxoglutarate <=> 3-(Imidazol-4-yl)-2-oxopropyl phosphate + L-Glutamate (R03243, EC 2.6.1.9). Catalysed by histidinol-phosphate aminotransferase: hisC2_1 (HH1059_05660), hisC2_2 (HH1059_18440).
Step 8: L-Histidinol phosphate => L-Histidinol. Reaction R03013. No gene is listed for this step.
Step 9: L-Histidinol => L-Histidinal. L-Histidinol + NAD+ <=> L-Histidinal + NADH + H+ (R03012, EC 1.1.1.23). Catalysed by histidinol dehydrogenase: hisD (HH1059_18450).
Step 10: L-Histidinal => L-Histidine. L-Histidinal + H2O + NAD+ <=> L-Histidine + NADH + H+ (R01163, EC 1.1.1.23). Catalysed by histidinol dehydrogenase: hisD.

Modules complete in this genome
Histidine biosynthesis, PRPP => histidine (M00026)
